A KEGG organism pathway
Organism: Polynucleobacter asymbioticus (Prokaryotes > Bacteria > Betaproteobacteria > Polynucleobacter)
Genes are placed on KEGG's reference pathway by orthology. The organism may not use every step.

Reactions:
- Palmitoyl-CoA => trans-Hexadec-2-enoyl-CoA. Palmitoyl-CoA + FAD <=> trans-Hexadec-2-enoyl-CoA + FADH2 (R01279, EC 1.3.8.7). Catalysed by acyl-CoA dehydrogenase: Pnuc_1388.
- trans-Hexadec-2-enoyl-CoA <=> (S)-3-Hydroxyhexadecanoyl-CoA. (S)-3-Hydroxyhexadecanoyl-CoA <=> trans-Hexadec-2-enoyl-CoA + H2O (R04738, EC 4.2.1.17). Catalysed by enoyl-CoA hydratase: Pnuc_1558.
- Tetradecanoyl-CoA => trans-Tetradec-2-enoyl-CoA. Tetradecanoyl-CoA + FAD <=> trans-Tetradec-2-enoyl-CoA + FADH2 (R03990, EC 1.3.8.7). Catalysed by acyl-CoA dehydrogenase: Pnuc_1388.
- trans-Tetradec-2-enoyl-CoA <=> (S)-3-Hydroxytetradecanoyl-CoA. (S)-3-Hydroxytetradecanoyl-CoA <=> trans-Tetradec-2-enoyl-CoA + H2O (R04740, EC 4.2.1.17). Catalysed by enoyl-CoA hydratase: Pnuc_1558.
- Lauroyl-CoA => 2-trans-Dodecenoyl-CoA. Lauroyl-CoA + FAD <=> 2-trans-Dodecenoyl-CoA + FADH2 (R03857, EC 1.3.8.7). Catalysed by acyl-CoA dehydrogenase: Pnuc_1388.
- 2-trans-Dodecenoyl-CoA <=> (S)-3-Hydroxydodecanoyl-CoA. (S)-3-Hydroxydodecanoyl-CoA <=> 2-trans-Dodecenoyl-CoA + H2O (R04170, EC 4.2.1.17). Catalysed by enoyl-CoA hydratase: Pnuc_1558.
- Decanoyl-CoA => trans-Dec-2-enoyl-CoA. Decanoyl-CoA + FAD <=> trans-Dec-2-enoyl-CoA + FADH2 (R04754, EC 1.3.8.7). Catalysed by acyl-CoA dehydrogenase: Pnuc_1388.
- trans-Dec-2-enoyl-CoA <=> (S)-Hydroxydecanoyl-CoA. (S)-Hydroxydecanoyl-CoA <=> trans-Dec-2-enoyl-CoA + H2O (R04744, EC 4.2.1.17). Catalysed by enoyl-CoA hydratase: Pnuc_1558.
- Octanoyl-CoA => trans-Oct-2-enoyl-CoA. Octanoyl-CoA + FAD <=> trans-Oct-2-enoyl-CoA + FADH2 (R03777, EC 1.3.8.7). Catalysed by acyl-CoA dehydrogenase: Pnuc_1388.
- trans-Oct-2-enoyl-CoA <=> (S)-3-Hydroxyoctanoyl-CoA. (S)-3-Hydroxyoctanoyl-CoA <=> trans-Oct-2-enoyl-CoA + H2O (R04746, EC 4.2.1.17). Catalysed by enoyl-CoA hydratase: Pnuc_1558.
- Hexanoyl-CoA => trans-Hex-2-enoyl-CoA. Hexanoyl-CoA + FAD <=> trans-Hex-2-enoyl-CoA + FADH2 (R04751, EC 1.3.8.7). Catalysed by acyl-CoA dehydrogenase: Pnuc_1388.
- trans-Hex-2-enoyl-CoA <=> (S)-Hydroxyhexanoyl-CoA. (S)-Hydroxyhexanoyl-CoA <=> trans-Hex-2-enoyl-CoA + H2O (R04749, EC 4.2.1.17). Catalysed by enoyl-CoA hydratase: Pnuc_1558.
- 3-Oxohexanoyl-CoA <=> Butanoyl-CoA + Acetyl-CoA. Acetyl-CoA + Butanoyl-CoA <=> CoA + 3-Oxohexanoyl-CoA (R01177, EC 2.3.1.9). Catalysed by acetyl-CoA C-acetyltransferase: Pnuc_0927, Pnuc_1502.
- Butanoyl-CoA => Crotonoyl-CoA. Butanoyl-CoA + FAD <=> FADH2 + Crotonoyl-CoA (R01175, EC 1.3.8.7). Catalysed by acyl-CoA dehydrogenase: Pnuc_1388.
- Crotonoyl-CoA <=> (S)-3-Hydroxybutanoyl-CoA. (S)-3-Hydroxybutanoyl-CoA <=> Crotonoyl-CoA + H2O (R03026, EC 4.2.1.17). Catalysed by enoyl-CoA hydratase: Pnuc_1558.
- Acetoacetyl-CoA <=> Acetyl-CoA. 2 Acetyl-CoA <=> CoA + Acetoacetyl-CoA (R00238, EC 2.3.1.9). Catalysed by acetyl-CoA C-acetyltransferase: Pnuc_0927, Pnuc_1502.
- Hexadecanoic acid <=> Palmitoyl-CoA. ATP + Hexadecanoic acid + CoA <=> AMP + Palmitoyl-CoA + Diphosphate (R01280, EC 6.2.1.3). Catalysed by long-chain-fatty-acid---CoA ligase: Pnuc_0883.
- Glutaryl-CoA => Crotonoyl-CoA. Glutaryl-CoA + FAD <=> FADH2 + Crotonoyl-CoA + CO2 (R02487, EC 1.3.8.6). Catalysed by glutaryl-CoA dehydrogenase: Pnuc_0818.
- Oxidized rubredoxin => Reduced rubredoxin. 2 Reduced rubredoxin + NAD+ + H+ <=> 2 Oxidized rubredoxin + NADH (R02000, EC 1.18.1.1). Catalysed by rubredoxin---NAD+ reductase: Pnuc_1378.

Name of this pathway: Fatty acid degradation - Polynucleobacter asymbioticus
KEGG pathway pnu00071
Class: Metabolism > Lipid metabolism

Modules complete in this genome:
- beta-Oxidation, acyl-CoA synthesis (M00086)
